Pathway: Two-component system - Sulfitobacter albidus
KEGG pathway sual02020
Organism: Sulfitobacter albidus (Prokaryotes > Bacteria > Alphaproteobacteria > Sulfitobacter)
The steps and any description are KEGG's general ones. This genome's genes are matched to them by orthology.
Class: Environmental Information Processing > Signal transduction

Interactions and regulation (reference wiring, genes placed by orthology):
Orthophosphate is linked to KDD17_06855 [phoR] (relation type not given).
KDD17_06855 [phoR] activates phoB by phosphorylation.
Potassium cation is linked to KDD17_07220 [envZ] (relation type not given).
KDD17_07220 [envZ] activates KDD17_14225 [ompR] by phosphorylation.
KDD17_00490 [glnD] activates KDD17_04705 [glnB]/KDD17_13490 [glnB].
KDD17_04705 [glnB]/KDD17_13490 [glnB] activates KDD17_06540 [glnL].
KDD17_06540 [glnL] activates KDD17_06545 [glnG] by phosphorylation.
KDD17_06545 [glnG] induces expression of glnA group (glnA, KDD17_03620 [glnA], KDD17_03630 [glnA], KDD17_17210 [glnA]).
Nitrogen is linked to KDD17_06540 [glnL] and KDD17_06550 [ntrY] (relation type not given).
KDD17_06550 [ntrY] activates KDD17_06555 [ntrX] by phosphorylation.
Succinate/(S)-Malate/L-Aspartate is linked to KDD17_05570 [dctB]/KDD17_07145 [dctB]/KDD17_17150 [dctB] (relation type not given).
KDD17_05570 [dctB]/KDD17_07145 [dctB]/KDD17_17150 [dctB] activates KDD17_05575 [dctD]/KDD17_17155 [dctD] by phosphorylation.
KDD17_12375 [chvG] activates KDD17_12380 [chvI] by phosphorylation.
KDD17_07435 [cckA] activates KDD17_06770 [chpT] by phosphorylation.
KDD17_06770 [chpT] activates KDD17_06340 [ctrA] by phosphorylation.
KDD17_09405 [pleD] is linked to 3',5'-Cyclic diGMP (relation type not given).
KDD17_14800 [regB] activates KDD17_14790 [regA] by phosphorylation.
KDD17_14790 [regA] induces expression of pufX group (pufX, pufM, pufL, KDD17_18385 [pufA], KDD17_18380 [pufB]), puhA, KDD17_12875 [CYC]/KDD17_18435 [CYC], petA, KDD17_14150 [CYTB], KDD17_14145 [CYC1], KDD17_11725 [cydA]/KDD17_14105 [cydA] and cydB/KDD17_14100 [cydB].

Genes:
KDD17_06855: PAS domain-containing protein [K07636; EC 2.7.13.3]
phoB (KDD17_06825): phosphate regulon transcriptional regulator PhoB [K07657]
KDD17_06850: substrate-binding domain-containing protein [K02040]
KDD17_15170: substrate-binding domain-containing protein [K02040]
KDD17_07220: HAMP domain-containing protein [K07638; EC 2.7.13.3]
KDD17_14225: response regulator [K07659]
KDD17_03800: DegQ family serine endoprotease [K04771; EC 3.4.21.107]
KDD17_11740: trypsin-like peptidase domain-containing protein [K04771; EC 3.4.21.107]
KDD17_00030: HAMP domain-containing histidine kinase [K07641; EC 2.7.13.3]
KDD17_15510: flagellin [K02406]
motA (KDD17_15610): flagellar motor stator protein MotA [K02556]
KDD17_17200: tripartite tricarboxylate transporter permease [K07793]
KDD17_06240: COX15/CtaA family protein [K02259; EC 1.17.99.9]
dnaA (KDD17_15190): chromosomal replication initiator protein DnaA [K02313]
KDD17_12375: sensor histidine kinase [K14980; EC 2.7.13.3]
KDD17_12380: response regulator transcription factor [K14981]
KDD17_05800: response regulator transcription factor [K07684]
KDD17_01170: Flp family type IVb pilin [K02651]
KDD17_09900: hypothetical protein [K02651]
KDD17_09905: hypothetical protein [K02651]
cpaB (KDD17_09910): Flp pilus assembly protein CpaB [K02279]
KDD17_09915: type II and III secretion system protein family protein [K02280]
KDD17_01150: AAA family ATPase [K02282]
KDD17_09925: AAA family ATPase [K02282]
KDD17_01145: CpaF family protein [K02283; EC 7.4.2.8]
KDD17_09930: CpaF family protein [K02283; EC 7.4.2.8]
KDD17_01140: type II secretion system F family protein [K12510]
KDD17_09935: type II secretion system F family protein [K12510]
KDD17_01135: type II secretion system F family protein [K12511]
KDD17_09940: type II secretion system F family protein [K12511]
KDD17_00490: [protein-PII] uridylyltransferase [K00990; EC 2.7.7.59]
KDD17_04705: P-II family nitrogen regulator [K04751]
KDD17_13490: P-II family nitrogen regulator [K04751]
KDD17_06540: PAS domain-containing sensor histidine kinase [K07708; EC 2.7.13.3]
KDD17_06545: sigma-54-dependent Fis family transcriptional regulator [K07712]
KDD17_03620: glutamine synthetase [K01915; EC 6.3.1.2]
KDD17_03630: glutamine synthetase [K01915; EC 6.3.1.2]
glnA (KDD17_04700): type I glutamate--ammonia ligase [K01915; EC 6.3.1.2]
KDD17_17210: glutamine synthetase [K01915; EC 6.3.1.2]
KDD17_06550: PAS domain-containing sensor histidine kinase [K13598; EC 2.7.13.3]
KDD17_06555: sigma-54-dependent Fis family transcriptional regulator [K13599]
KDD17_11355: acetyl-CoA C-acetyltransferase [K00626; EC 2.3.1.9]
KDD17_12965: thiolase family protein [K00626; EC 2.3.1.9]
KDD17_15220: acetyl-CoA C-acyltransferase family protein [K00626; EC 2.3.1.9]
KDD17_16680: acetyl-CoA C-acyltransferase [K00626; EC 2.3.1.9]
KDD17_05570: sensor histidine kinase [K10125; EC 2.7.13.3]
KDD17_07145: sensor histidine kinase [K10125; EC 2.7.13.3]
KDD17_17150: sensor histidine kinase [K10125; EC 2.7.13.3]
KDD17_05575: sigma-54-dependent Fis family transcriptional regulator [K10126]
KDD17_17155: sigma-54-dependent Fis family transcriptional regulator [K10126]
KDD17_16170: PAS domain-containing protein [K13924; EC 2.1.1.80, 3.1.1.61]
KDD17_16215: chemotaxis protein CheB [K03412; EC 3.1.1.61, 3.5.1.44]
KDD17_09405: diguanylate cyclase [K02488; EC 2.7.7.65]
KDD17_07435: response regulator [K13587; EC 2.7.13.3]
KDD17_06770: histidine phosphotransferase [K13588]
KDD17_06340: response regulator transcription factor [K13584]
KDD17_01045: C4-dicarboxylate TRAP transporter substrate-binding protein [K11688]
KDD17_04135: C4-dicarboxylate TRAP transporter substrate-binding protein [K11688]
KDD17_04880: TRAP transporter substrate-binding protein [K11688]
KDD17_05810: twin-arginine translocation signal domain-containing protein [K11688]
KDD17_12805: TRAP transporter substrate-binding protein [K11688]
KDD17_13190: TRAP transporter substrate-binding protein [K11688]
KDD17_13785: TRAP transporter substrate-binding protein [K11688]
KDD17_14515: TRAP transporter substrate-binding protein [K11688]
dctP (KDD17_17255): TRAP transporter substrate-binding protein DctP [K11688]
KDD17_17650: TRAP transporter substrate-binding protein [K11688]
dctP (KDD17_17875): TRAP transporter substrate-binding protein DctP [K11688]
KDD17_18455: TRAP transporter substrate-binding protein [K11688]
KDD17_01050: TRAP transporter small permease [K11689]
KDD17_04140: TRAP transporter small permease [K11689]
KDD17_04875: TRAP transporter small permease subunit [K11689]
KDD17_05585: TRAP transporter small permease [K11689]
KDD17_12800: TRAP transporter small permease [K11689]
KDD17_13185: TRAP transporter small permease [K11689]
KDD17_13780: TRAP transporter small permease subunit [K11689]
KDD17_14520: TRAP transporter small permease [K11689]
KDD17_17260: TRAP transporter small permease [K11689]
KDD17_17660: TRAP transporter small permease [K11689]
KDD17_17870: TRAP transporter small permease [K11689]
KDD17_18450: TRAP transporter small permease [K11689]
KDD17_01055: TRAP transporter large permease [K11690]
KDD17_04145: TRAP transporter large permease [K11690]
KDD17_04870: TRAP transporter large permease subunit [K11690]
KDD17_13180: TRAP transporter large permease [K11690]
KDD17_13775: TRAP transporter large permease [K11690]
KDD17_14525: TRAP transporter large permease subunit [K11690]
KDD17_17865: TRAP transporter large permease [K11690]
KDD17_18445: TRAP transporter large permease [K11690]
KDD17_14800: ActS/PrrB/RegB family redox-sensitive histidine kinase [K15011; EC 2.7.13.3]
KDD17_14790: ActR/PrrA/RegA family redox response regulator transcription factor [K15012]
pufX (KDD17_18400): RC-LH1 core complex protein PufX [K13994]
pufM (KDD17_18395): photosynthetic reaction center subunit M [K08929]
pufL (KDD17_18390): photosynthetic reaction center subunit L [K08928]
KDD17_18385: light-harvesting protein [K08926]
KDD17_18380: light-harvesting protein [K08927]
puhA (KDD17_18545): photosynthetic reaction center subunit H [K13991]
petA (KDD17_14155): ubiquinol-cytochrome c reductase iron-sulfur subunit [K00411; EC 7.1.1.8]
KDD17_14150: cytochrome b N-terminal domain-containing protein [K00412]
KDD17_14145: cytochrome c1 [K00413]
KDD17_12875: cytochrome c family protein [K08738]
KDD17_18435: c-type cytochrome [K08738]
KDD17_11725: cytochrome ubiquinol oxidase subunit I [K00425; EC 7.1.1.7]
KDD17_14105: cytochrome ubiquinol oxidase subunit I [K00425; EC 7.1.1.7]
cydB (KDD17_11720): cytochrome d ubiquinol oxidase subunit II [K00426; EC 7.1.1.7]
KDD17_14100: cytochrome d ubiquinol oxidase subunit II [K00426; EC 7.1.1.7]
KDD17_09700: TolC family outer membrane protein [K12340]
KDD17_00365: polysaccharide biosynthesis/export family protein [K01991]
KDD17_09115: polysaccharide biosynthesis/export family protein [K01991]
KDD17_14290: polysaccharide export protein [K01991]
KDD17_17190: tripartite tricarboxylate transporter substrate binding protein
KDD17_17720: acetyl-CoA C-acyltransferase [K00626; EC 2.3.1.9]
